(R)-pantothenate biosynthesis in Colwellia psychrerythraea

Class: Cofactor biosynthesis. Proteins placed by automatic annotation (unreviewed entries).

Sub-pathway: (R)-pantoate from 3-methyl-2-oxobutanoate
Step 1 of 2: 3-methyl-2-oxobutanoate hydroxymethyltransferase (EC 2.1.2.11). Genes: panB (ND2E_1202, A0A099KYY6)
  (6R)-5,10-methylene-5,6,7,8-tetrahydrofolate + 3-methyl-2-oxobutanoate + H2O = 2-dehydropantoate + (6S)-5,6,7,8-tetrahydrofolate [RHEA:11824]
Step 2 of 2: 2-dehydropantoate 2-reductase (EC 1.1.1.169). Genes: ND2E_0560 (A0A099KC70)
  (R)-pantoate + NADP(+) = 2-dehydropantoate + NADPH + H(+) [RHEA:16233]

Sub-pathway: (R)-pantothenate from (R)-pantoate and beta-alanine
Step 1 of 1: pantoate--beta-alanine ligase (AMP-forming) (EC 6.3.2.1). Genes: panC (ND2E_1201, A0A099KXH4)
  (R)-pantoate + beta-alanine + ATP = (R)-pantothenate + AMP + diphosphate + H(+) [RHEA:10912]
